AGORA2 Acidobacterium ailaaui PMMR2: Glycerophospholipid metabolism
Organism: Acidobacterium ailaaui PMMR2
120 reactions and 19 genes.

1. 14-methyl-hexa-decanoyl-ACP[acyl-carrier-protein] transferase, EC 2.3.1.180
   14-methyl-hexa-decanoyl-ACP + CoA <-> acyl carrier protein + fa12coa,Anteiso-C17:0 CoA Anteisoheptadecanoyl-CoA  (cytosol)
   Genes: N655_RS0109475 or N655_RS0115855

2. 2-methylbutanoyl-CoA[acyl-carrier-protein] transferase, EC 2.3.1.180
   2-methylbutanoyl-CoA(4-) + acyl carrier protein <-> 2-methylbutanoyl-ACP,2-methylbutyryl-ACP + CoA  (cytosol)
   Genes: N655_RS0109475 or N655_RS0115855

3. 12-methyl-tetra-decanoyl-ACP[acyl-carrier-protein] transferase, EC 2.3.1.180
   12-methyl-tetra-decanoyl-ACP + CoA <-> acyl carrier protein + fa4coa,Anteiso-C15:0 CoA Anteisopentadecanoyl-CoA  (cytosol)
   Genes: N655_RS0109475 or N655_RS0115855

4. 2-methylpropionyl-CoA[acyl-carrier-protein] transferase, EC 2.3.1.180
   acyl carrier protein + isobutyryl-CoA(4-) <-> 2-methylpropionyl-ACP,isobutyryl-ACP + CoA  (cytosol)
   Genes: N655_RS0115855 or N655_RS0109475

5. 14-methyl-pentadecanoyl-ACP[acyl-carrier-protein] transferase, EC 2.3.1.180
   14-methyl-pentadecanoyl-ACP + CoA <-> acyl carrier protein + fa6coa,Iso-C16:0 CoA Isohexadecanoyl-CoA  (cytosol)
   Genes: N655_RS0115855 or N655_RS0109475

6. 15-methyl-hexa-decanoyl-ACP[acyl-carrier-protein] transferase, EC 2.3.1.180
   15-methyl-hexa-decanoyl-ACP + CoA <-> acyl carrier protein + fa11coa, Iso-C17:0 CoA Isoheptadecanoyl-CoA  (cytosol)
   Genes: N655_RS0109475 or N655_RS0115855

7. 13-methyl-tetra-decanoyl-ACP[acyl-carrier-protein] transferase, EC 2.3.1.180
   13-methyl-tetra-decanoyl-ACP + CoA <-> acyl carrier protein + fa3coa,Iso-C15:0 CoA Isopentadecanoyl-CoA  (cytosol)
   Genes: N655_RS0109475 or N655_RS0115855

8. 12-methyl-tridecanoyl-ACP[acyl-carrier-protein] transferase, EC 2.3.1.180
   12-methyl-tridecanoyl-ACP + CoA <-> acyl carrier protein + fa1coa,Iso-C14:0 CoA Isotetradecanoyl-CoA  (cytosol)
   Genes: N655_RS0115855 or N655_RS0109475

9. 3-methylbutanoyl-CoA[acyl-carrier-protein] transferase, EC 2.3.1.180
   acyl carrier protein + Isovaleryl-CoA <-> 3-methylbutanoyl-ACP,isovaleryl-ACP + CoA  (cytosol)
   Genes: N655_RS0109475 or N655_RS0115855

10. hexadecanoyl-ACP[acyl-carrier-protein] transferase, EC 2.3.1.180
   CoA + Palmitoyl-ACP (n-C16:0ACP) <-> acyl carrier protein + Palmitoyl-CoA (n-C16:0CoA)  (cytosol)
   Genes: N655_RS0115855 or N655_RS0109475

11. stearyl-ACP[acyl-carrier-protein] transferase, EC 2.3.1.180
   CoA + Octadecanoyl-ACP (n-C18:0ACP) <-> acyl carrier protein + Stearoyl-CoA (n-C18:0CoA)  (cytosol)
   Genes: N655_RS0115855 or N655_RS0109475

12. tetradecanoyl-ACP[acyl-carrier-protein] transferase, EC 2.3.1.180
   CoA + Myristoyl-ACP (n-C14:0ACP) <-> acyl carrier protein + Tetradecanoyl-CoA (n-C14:0CoA)  (cytosol)
   Genes: N655_RS0115855 or N655_RS0109475

13. myristoyl-1-acylglycerol-3-phosphate O-acyltransferase, EC 2.3.1.51
   1-tetradecanoyl-sn-glycerol 3-phosphate + Tetradecanoyl-CoA (n-C14:0CoA) -> CoA + 1,2-ditetradecanoyl-sn-glycerol 3-phosphate  (cytosol)
   Genes: N655_RS0106655 or N655_RS18615 or N655_RS0108605

14. CDP-diacylglycerol synthetase (n-C14:0), EC 2.7.7.41
   CTP + H+ + 1,2-ditetradecanoyl-sn-glycerol 3-phosphate -> CDP-1,2-ditetradecanoylglycerol + Diphosphate  (cytosol)
   Genes: N655_RS0103625

15. Phosphatidylglycerol synthase (n-C14:0), EC 2.7.8.5
   CDP-1,2-ditetradecanoylglycerol + Glycerol 3-phosphate -> CMP + H+ + Phosphatidylglycerophosphate (ditetradecanoyl, n-C14:0)  (cytosol)
   Genes: N655_RS0104370 or N655_RS0104680 or N655_RS0110555

16. phosphatidylglycerol phosphate phosphatase (n-C14:0), EC 3.1.3.27
   H2O + Phosphatidylglycerophosphate (ditetradecanoyl, n-C14:0) -> Phosphatidylglycerol (ditetradecanoyl, n-C14:0) + phosphate  (cytosol)
   Genes: N655_RS0114925

17. Phosphatidylserine syntase (n-C14:0), EC 2.7.8.8
   CDP-1,2-ditetradecanoylglycerol + L-serine -> CMP + H+ + phosphatidylserine (ditetradecanoyl, n-C14:0)  (cytosol)
   Genes: N655_RS0113915

18. Phosphatidylserine decarboxylase (n-C14:0), EC 4.1.1.65
   H+ + phosphatidylserine (ditetradecanoyl, n-C14:0) -> CO2 + phosphatidylethanolamine (ditetradecanoyl, n-C14:0)  (cytosol)
   Genes: N655_RS0113920

19. stearoyl-1-acylglycerol-3-phosphate O-acyltransferase, EC 2.3.1.51
   1-octadecanoyl-sn-glycerol 3-phosphate + Stearoyl-CoA (n-C18:0CoA) -> CoA + 1,2-dioctadecanoyl-sn-glycerol 3-phosphate  (cytosol)
   Genes: N655_RS0108605 or N655_RS18615 or N655_RS0106655

20. CDP-diacylglycerol synthetase (n-C18:0), EC 2.7.7.41
   CTP + H+ + 1,2-dioctadecanoyl-sn-glycerol 3-phosphate -> CDP-1,2-dioctadecanoylglycerol + Diphosphate  (cytosol)
   Genes: N655_RS0103625

21. Phosphatidylglycerol synthase (n-C18:0), EC 2.7.8.5
   CDP-1,2-dioctadecanoylglycerol + Glycerol 3-phosphate -> CMP + H+ + Phosphatidylglycerophosphate (dioctadecanoyl, n-C18:0)  (cytosol)
   Genes: N655_RS0104680 or N655_RS0110555 or N655_RS0104370

22. phosphatidylglycerol phosphate phosphatase (n-C18:0), EC 3.1.3.27
   H2O + Phosphatidylglycerophosphate (dioctadecanoyl, n-C18:0) -> Phosphatidylglycerol (dioctadecanoyl, n-C18:0) + phosphate  (cytosol)
   Genes: N655_RS0114925

23. stearoyl-cardiolipin synthase, EC 2.7.8.-
   2 Phosphatidylglycerol (dioctadecanoyl, n-C18:0) <-> cardiolipin (tetraoctadecanoyl, n-C18:0) + Glycerol  (cytosol)

24. anteisoheptadecanoyl-cardiolipin synthase, EC 2.7.8.-
   2 Phosphatidylglycerol (14-methyl-hexadecanoyl, anteiso-C17) <-> cardiolipin (14-methyl-hexadecanoyl, anteiso-C17) + Glycerol  (cytosol)

25. isoheptadecanoyl-cardiolipin synthase, EC 2.7.8.-
   2 Phosphatidylglycerol (15-methyl-hexadecanoyl, iso-C17) <-> cardiolipin (15-methyl-hexadecanoyl, iso-C17) + Glycerol  (cytosol)

26. Glycerol Kinase, EC 2.7.1.30
   ATP + Glycerol -> ADP + Glycerol 3-phosphate + H+  (cytosol)
   Genes: N655_RS0103845

27. glycerol-3-phosphate acyltransferase (C12:0), EC 2.3.1.15
   Dodecanoyl-ACP (n-C12:0ACP) + Glycerol 3-phosphate -> 1-acyl-sn-glycerol 3-phosphate(2-) + acyl carrier protein  (cytosol)
   Genes: N655_RS16990 and N655_RS0114910

28. 1-tetradecanoyl-sn-glycerol 3-phosphate O-acyltransferase (n-C12:0), EC 2.3.1.51
   1-acyl-sn-glycerol 3-phosphate(2-) + Dodecanoyl-ACP (n-C12:0ACP) -> acyl carrier protein + 1,2-didodecanoyl-sn-glycerol 3-phosphate  (cytosol)
   Genes: N655_RS18615 or N655_RS0108605 or N655_RS0106655

29. CDP-diacylglycerol synthetase (n-C12:0), EC 2.7.7.41
   CTP + H+ + 1,2-didodecanoyl-sn-glycerol 3-phosphate -> CDP-1,2-didodecanoylglycerol + Diphosphate  (cytosol)
   Genes: N655_RS0103625

30. Phosphatidylglycerol synthase (n-C12:0), EC 2.7.8.5
   CDP-1,2-didodecanoylglycerol + Glycerol 3-phosphate -> CMP + H+ + Phosphatidylglycerophosphate (didodecanoyl, n-C12:0)  (cytosol)
   Genes: N655_RS0104370 or N655_RS0110555 or N655_RS0104680

31. phosphatidylglycerol phosphate phosphatase (n-C14:0), EC 3.1.3.27
   H2O + Phosphatidylglycerophosphate (didodecanoyl, n-C12:0) -> Phosphatidylglycerol (didodecanoyl, n-C12:0) + phosphate  (cytosol)
   Genes: N655_RS0114925

32. Phosphatidylserine syntase (n-C12:0), EC 2.7.8.8
   CDP-1,2-didodecanoylglycerol + L-serine -> CMP + H+ + phosphatidylserine (didodecanoyl, n-C12:0)  (cytosol)
   Genes: N655_RS0113915

33. Phosphatidylserine decarboxylase (n-C12:0), EC 4.1.1.65
   H+ + phosphatidylserine (didodecanoyl, n-C12:0) -> CO2 + phosphatidylethanolamine (didodecanoyl, n-C12:0)  (cytosol)
   Genes: N655_RS0113920

34. glycerol-3-phosphate acyltransferase (C14:0), EC 2.3.1.15
   Glycerol 3-phosphate + Myristoyl-ACP (n-C14:0ACP) -> 1-tetradecanoyl-sn-glycerol 3-phosphate + acyl carrier protein  (cytosol)
   Genes: N655_RS0114910 and N655_RS16990

35. 1-tetradecanoyl-sn-glycerol 3-phosphate O-acyltransferase (n-C14:0), EC 2.3.1.51
   1-tetradecanoyl-sn-glycerol 3-phosphate + Myristoyl-ACP (n-C14:0ACP) -> acyl carrier protein + 1,2-ditetradecanoyl-sn-glycerol 3-phosphate  (cytosol)
   Genes: N655_RS0108605 or N655_RS18615 or N655_RS0106655

36. glycerol-3-phosphate acyltransferase (C14:1), EC 2.3.1.15
   Glycerol 3-phosphate + cis-tetradec-7-enoyl-[acyl-carrier protein] (n-C14:1) -> 1-tetradec-7-enoyl-sn-glycerol 3-phosphate + acyl carrier protein  (cytosol)
   Genes: N655_RS0114910 and N655_RS16990

37. 1-tetradec-7-enoyl-sn-glycerol 3-phosphate O-acyltransferase (n-C14:1), EC 2.3.1.51
   1-tetradec-7-enoyl-sn-glycerol 3-phosphate + cis-tetradec-7-enoyl-[acyl-carrier protein] (n-C14:1) -> acyl carrier protein + 1,2-ditetradec-7-enoyl-sn-glycerol 3-phosphate  (cytosol)
   Genes: N655_RS18615 or N655_RS0108605 or N655_RS0106655

38. CDP-diacylglycerol synthetase (n-C14:1), EC 2.7.7.41
   CTP + H+ + 1,2-ditetradec-7-enoyl-sn-glycerol 3-phosphate -> CDP-1,2-ditetradec-7-enoylglycerol + Diphosphate  (cytosol)
   Genes: N655_RS0103625

39. Phosphatidylglycerol synthase (n-C14:1), EC 2.7.8.5
   CDP-1,2-ditetradec-7-enoylglycerol + Glycerol 3-phosphate -> CMP + H+ + Phosphatidylglycerophosphate (ditetradec-7-enoyl, n-C14:1)  (cytosol)
   Genes: N655_RS0104680 or N655_RS0110555 or N655_RS0104370

40. phosphatidylglycerol phosphate phosphatase (n-C14:1), EC 3.1.3.27
   H2O + Phosphatidylglycerophosphate (ditetradec-7-enoyl, n-C14:1) -> Phosphatidylglycerol (ditetradec-7-enoyl, n-C14:1) + phosphate  (cytosol)
   Genes: N655_RS0114925

41. Phosphatidylserine syntase (n-C14:1), EC 2.7.8.8
   CDP-1,2-ditetradec-7-enoylglycerol + L-serine -> CMP + H+ + phosphatidylserine (ditetradec-7-enoyl, n-C14:1)  (cytosol)
   Genes: N655_RS0113915

42. Phosphatidylserine decarboxylase (n-C14:1), EC 4.1.1.65
   H+ + phosphatidylserine (ditetradec-7-enoyl, n-C14:1) -> CO2 + phosphatidylethanolamine (ditetradec-7-enoyl, n-C14:1)  (cytosol)
   Genes: N655_RS0113920

43. glycerol-3-phosphate acyltransferase (C16:0), EC 2.3.1.15
   Glycerol 3-phosphate + Palmitoyl-ACP (n-C16:0ACP) -> 1-hexadecanoyl-sn-glycerol 3-phosphate + acyl carrier protein  (cytosol)
   Genes: N655_RS16990 and N655_RS0114910

44. palmitoyl-1-acylglycerol-3-phosphate O-acyltransferase, EC 2.3.1.51
   1-hexadecanoyl-sn-glycerol 3-phosphate + Palmitoyl-CoA (n-C16:0CoA) -> CoA + 1,2-dihexadecanoyl-sn-glycerol 3-phosphate  (cytosol)
   Genes: N655_RS0108605 or N655_RS18615 or N655_RS0106655

45. CDP-diacylglycerol synthetase (n-C16:0), EC 2.7.7.41
   CTP + H+ + 1,2-dihexadecanoyl-sn-glycerol 3-phosphate -> CDP-1,2-dihexadecanoylglycerol + Diphosphate  (cytosol)
   Genes: N655_RS0103625

46. Phosphatidylglycerol synthase (n-C16:0), EC 2.7.8.5
   CDP-1,2-dihexadecanoylglycerol + Glycerol 3-phosphate -> CMP + H+ + Phosphatidylglycerophosphate (dihexadecanoyl, n-C16:0)  (cytosol)
   Genes: N655_RS0104370 or N655_RS0104680 or N655_RS0110555

47. phosphatidylglycerol phosphate phosphatase (n-C16:0), EC 3.1.3.27
   H2O + Phosphatidylglycerophosphate (dihexadecanoyl, n-C16:0) -> Phosphatidylglycerol (dihexadecanoyl, n-C16:0) + phosphate  (cytosol)
   Genes: N655_RS0114925

48. Phosphatidylserine syntase (n-C16:0), EC 2.7.8.8
   CDP-1,2-dihexadecanoylglycerol + L-serine -> CMP + H+ + phosphatidylserine (dihexadecanoyl, n-C16:0)  (cytosol)
   Genes: N655_RS0113915

49. Phosphatidylserine decarboxylase (n-C16:0), EC 4.1.1.65
   H+ + phosphatidylserine (dihexadecanoyl, n-C16:0) -> CO2 + phosphatidylethanolamine (dihexadecanoyl, n-C16:0)  (cytosol)
   Genes: N655_RS0113920

50. 1-hexadecanoyl-sn-glycerol 3-phosphate O-acyltransferase (n-C16:0), EC 2.3.1.51
   1-hexadecanoyl-sn-glycerol 3-phosphate + Palmitoyl-ACP (n-C16:0ACP) -> acyl carrier protein + 1,2-dihexadecanoyl-sn-glycerol 3-phosphate  (cytosol)
   Genes: N655_RS0106655 or N655_RS18615 or N655_RS0108605

51. glycerol-3-phosphate acyltransferase (C16:1), EC 2.3.1.15
   Glycerol 3-phosphate + cis-hexadec-9-enoyl-[acyl-carrier protein] (n-C16:1) -> 1-hexadec-9-enoyl-sn-glycerol 3-phosphate + acyl carrier protein  (cytosol)
   Genes: N655_RS0114910 and N655_RS16990

52. 1-hexadec-7-enoyl-sn-glycerol 3-phosphate O-acyltransferase (n-C16:1), EC 2.3.1.51
   1-hexadec-9-enoyl-sn-glycerol 3-phosphate + cis-hexadec-9-enoyl-[acyl-carrier protein] (n-C16:1) -> acyl carrier protein + 1,2-dihexadec-9-enoyl-sn-glycerol 3-phosphate  (cytosol)
   Genes: N655_RS18615 or N655_RS0108605 or N655_RS0106655

53. CDP-diacylglycerol synthetase (n-C16:1), EC 2.7.7.41
   CTP + H+ + 1,2-dihexadec-9-enoyl-sn-glycerol 3-phosphate -> CDP-1,2-dihexadec-9-enoylglycerol + Diphosphate  (cytosol)
   Genes: N655_RS0103625

54. Phosphatidylglycerol synthase (n-C16:1), EC 2.7.8.5
   CDP-1,2-dihexadec-9-enoylglycerol + Glycerol 3-phosphate -> CMP + H+ + Phosphatidylglycerophosphate (dihexadec-9-enoyl, n-C16:1)  (cytosol)
   Genes: N655_RS0104370 or N655_RS0110555 or N655_RS0104680

55. phosphatidylglycerol phosphate phosphatase (n-C16:1), EC 3.1.3.27
   H2O + Phosphatidylglycerophosphate (dihexadec-9-enoyl, n-C16:1) -> Phosphatidylglycerol (dihexadec-9-enoyl, n-C16:1) + phosphate  (cytosol)
   Genes: N655_RS0114925

56. Phosphatidylserine syntase (n-C16:1), EC 2.7.8.8
   CDP-1,2-dihexadec-9-enoylglycerol + L-serine -> CMP + H+ + phosphatidylserine (dihexadec-9-enoyl, n-C16:1)  (cytosol)
   Genes: N655_RS0113915

57. Phosphatidylserine decarboxylase (n-C16:1), EC 4.1.1.65
   H+ + phosphatidylserine (dihexadec-9-enoyl, n-C16:1) -> CO2 + phosphatidylethanolamine (dihexadec-9enoyl, n-C16:1)  (cytosol)
   Genes: N655_RS0113920

58. glycerol-3-phosphate acyltransferase (C18:0), EC 2.3.1.15
   Glycerol 3-phosphate + Octadecanoyl-ACP (n-C18:0ACP) -> 1-octadecanoyl-sn-glycerol 3-phosphate + acyl carrier protein  (cytosol)
   Genes: N655_RS0114910 and N655_RS16990

59. 1-octadecanoyl-sn-glycerol 3-phosphate O-acyltransferase (n-C18:0), EC 2.3.1.51
   1-octadecanoyl-sn-glycerol 3-phosphate + Octadecanoyl-ACP (n-C18:0ACP) -> acyl carrier protein + 1,2-dioctadecanoyl-sn-glycerol 3-phosphate  (cytosol)
   Genes: N655_RS0108605 or N655_RS18615 or N655_RS0106655

60. glycerol-3-phosphate acyltransferase (C18:1), EC 2.3.1.15
   Glycerol 3-phosphate + cis-octadec-11-enoyl-[acyl-carrier protein] (n-C18:1) -> 1-octadec-11-enoyl-sn-glycerol 3-phosphate + acyl carrier protein  (cytosol)
   Genes: N655_RS16990 and N655_RS0114910

61. 1-octadec-7-enoyl-sn-glycerol 3-phosphate O-acyltransferase (n-C18:1), EC 2.3.1.51
   1-octadec-11-enoyl-sn-glycerol 3-phosphate + cis-octadec-11-enoyl-[acyl-carrier protein] (n-C18:1) -> acyl carrier protein + 1,2-dioctadec-11-enoyl-sn-glycerol 3-phosphate  (cytosol)
   Genes: N655_RS0106655 or N655_RS0108605 or N655_RS18615

62. CDP-diacylglycerol synthetase (n-C18:1), EC 2.7.7.41
   CTP + H+ + 1,2-dioctadec-11-enoyl-sn-glycerol 3-phosphate -> CDP-1,2-dioctadec-11-enoylglycerol + Diphosphate  (cytosol)
   Genes: N655_RS0103625

63. Phosphatidylglycerol synthase (n-C18:1), EC 2.7.8.5
   CDP-1,2-dioctadec-11-enoylglycerol + Glycerol 3-phosphate -> CMP + H+ + Phosphatidylglycerophosphate (dioctadec-11-enoyl, n-C18:1)  (cytosol)
   Genes: N655_RS0110555 or N655_RS0104680 or N655_RS0104370

64. phosphatidylglycerol phosphate phosphatase (n-C18:1), EC 3.1.3.27
   H2O + Phosphatidylglycerophosphate (dioctadec-11-enoyl, n-C18:1) -> Phosphatidylglycerol (dioctadec-11-enoyl, n-C18:1) + phosphate  (cytosol)
   Genes: N655_RS0114925

65. Phosphatidylserine syntase (n-C18:1), EC 2.7.8.8
   CDP-1,2-dioctadec-11-enoylglycerol + L-serine -> CMP + H+ + phosphatidylserine (dioctadec-11-enoyl, n-C18:1)  (cytosol)
   Genes: N655_RS0113915

66. Phosphatidylserine decarboxylase (n-C18:1), EC 4.1.1.65
   H+ + phosphatidylserine (dioctadec-11-enoyl, n-C18:1) -> CO2 + phosphatidylethanolamine (dioctadec-11-enoyl, n-C18:1)  (cytosol)
   Genes: N655_RS0113920

67. anteisopentadecanoyl-glycerol-3-phosphate O-acyltransferase, EC 2.3.1.15
   fa4coa,Anteiso-C15:0 CoA Anteisopentadecanoyl-CoA + Glycerol 3-phosphate + H+ -> 1-anteisopentadecanoyl-sn-glycerol 3-phosphate (12-methyl-tetradecanoyl, anteiso-C15) + CoA  (cytosol)
   Genes: N655_RS0114910 and N655_RS16990

68. anteisopentadecanoyl-1-acylglycerol-3-phosphate O-acyltransferase, EC 2.3.1.51
   1-anteisopentadecanoyl-sn-glycerol 3-phosphate (12-methyl-tetradecanoyl, anteiso-C15) + fa4coa,Anteiso-C15:0 CoA Anteisopentadecanoyl-CoA -> CoA + H+ + 1,2-dianteisopentadecanoyl-sn-glycerol 3-phosphate (12-methyl-tetradecanoyl, anteiso-C15)  (cytosol)
   Genes: N655_RS0106655 or N655_RS18615 or N655_RS0108605

69. anteisopentadecanoyl-phosphatidate cytidylyltransferase, EC 2.7.7.41
   CTP + H+ + 1,2-dianteisopentadecanoyl-sn-glycerol 3-phosphate (12-methyl-tetradecanoyl, anteiso-C15) -> CDP-1,2-dianteisopentadecanoylglycerol (12-methyl-tetradecanoyl, anteiso-C15) + Diphosphate  (cytosol)
   Genes: N655_RS0103625

70. anteisopentadecanoyl-CDPdiacylglycerolsn-glycerol-3-phosphate 3-phosphatidyltransferase, EC 2.7.8.5
   CDP-1,2-dianteisopentadecanoylglycerol (12-methyl-tetradecanoyl, anteiso-C15) + Glycerol 3-phosphate -> CMP + H+ + Phosphatidylglycerophosphate (12-methyl-tetradecanoyl, anteiso-C15)  (cytosol)
   Genes: N655_RS0104370 or N655_RS0110555 or N655_RS0104680

71. anteisopentadecanoyl-Phosphatidylglycerophosphate phosphohydrolase, EC 3.1.3.27
   H2O + Phosphatidylglycerophosphate (12-methyl-tetradecanoyl, anteiso-C15) -> Phosphatidylglycerol (12-methyl-tetradecanoyl, anteiso-C15) + phosphate  (cytosol)
   Genes: N655_RS0114925

72. anteisopentadecanoyl-CDPdiacylglycerol-serine O-phosphatidyltransferase, EC 2.7.8.8
   CDP-1,2-dianteisopentadecanoylglycerol (12-methyl-tetradecanoyl, anteiso-C15) + L-serine -> CMP + H+ + Phosphatidylserine (12-methyl-tetradecanoyl, anteiso-C15)  (cytosol)
   Genes: N655_RS0113915

73. anteisopentadecanoyl-phosphatidylserine decarboxylase, EC 4.1.1.65
   H+ + Phosphatidylserine (12-methyl-tetradecanoyl, anteiso-C15) -> CO2 + Phosphatidylethanolamine (12-methyl-tetradecanoyl, anteiso-C15)  (cytosol)
   Genes: N655_RS0113920

74. anteisoheptadecanoyl-glycerol-3-phosphate O-acyltransferase, EC 2.3.1.15
   fa12coa,Anteiso-C17:0 CoA Anteisoheptadecanoyl-CoA + Glycerol 3-phosphate -> 1-anteisoheptadecanoyl-sn-glycerol 3-phosphate (14-methyl-hexadecanoyl, anteiso-C17) + CoA  (cytosol)
   Genes: N655_RS16990 and N655_RS0114910

75. anteisoheptadecanoyl-1-acylglycerol-3-phosphate O-acyltransferase, EC 2.3.1.51
   1-anteisoheptadecanoyl-sn-glycerol 3-phosphate (14-methyl-hexadecanoyl, anteiso-C17) + fa12coa,Anteiso-C17:0 CoA Anteisoheptadecanoyl-CoA -> CoA + 1,2-dianteisoheptadecanoyl-sn-glycerol 3-phosphate (14-methyl-hexadecanoyl, anteiso-C17)  (cytosol)
   Genes: N655_RS18615 or N655_RS0108605 or N655_RS0106655

76. anteisoheptadecanoyl-phosphatidate cytidylyltransferase, EC 2.7.7.41
   CTP + H+ + 1,2-dianteisoheptadecanoyl-sn-glycerol 3-phosphate (14-methyl-hexadecanoyl, anteiso-C17) -> CDP-1,2-dianteisoheptadecanoylglycerol (14-methyl-hexadecanoyl, anteiso-C17) + Diphosphate  (cytosol)
   Genes: N655_RS0103625

77. anteisoheptadecanoyl-CDPdiacylglycerolsn-glycerol-3-phosphate 3-phosphatidyltransferase, EC 2.7.8.5
   CDP-1,2-dianteisoheptadecanoylglycerol (14-methyl-hexadecanoyl, anteiso-C17) + Glycerol 3-phosphate -> CMP + H+ + Phosphatidylglycerophosphate (14-methyl-hexadecanoyl, anteiso-C17)  (cytosol)
   Genes: N655_RS0104370 or N655_RS0104680 or N655_RS0110555

78. anteisoheptadecanoyl-Phosphatidylglycerophosphate phosphohydrolase, EC 3.1.3.27
   H2O + Phosphatidylglycerophosphate (14-methyl-hexadecanoyl, anteiso-C17) -> Phosphatidylglycerol (14-methyl-hexadecanoyl, anteiso-C17) + phosphate  (cytosol)
   Genes: N655_RS0114925

79. anteisoheptadecanoyl-CDPdiacylglycerol-serine O-phosphatidyltransferase, EC 2.7.8.8
   CDP-1,2-dianteisoheptadecanoylglycerol (14-methyl-hexadecanoyl, anteiso-C17) + L-serine -> CMP + H+ + Phosphatidylserine (14-methyl-hexadecanoyl, anteiso-C17)  (cytosol)
   Genes: N655_RS0113915

80. anteisoheptadecanoyl-phosphatidylserine decarboxylase, EC 4.1.1.65
   H+ + Phosphatidylserine (14-methyl-hexadecanoyl, anteiso-C17) -> CO2 + Phosphatidylethanolamine (14-methyl-hexadecanoyl, anteiso-C17)  (cytosol)
   Genes: N655_RS0113920

81. isotetradecanoyl-glycerol-3-phosphate O-acyltransferase, EC 2.3.1.15
   Glycerol 3-phosphate + H+ + fa1coa,Iso-C14:0 CoA Isotetradecanoyl-CoA -> 1-isotetradecanoyl-sn-glycerol 3-phosphate (12-methyl-tridecanoyl, iso-C14) + CoA  (cytosol)
   Genes: N655_RS16990 and N655_RS0114910

82. isotetradecanoyl-1-acylglycerol-3-phosphate O-acyltransferase, EC 2.3.1.51
   1-isotetradecanoyl-sn-glycerol 3-phosphate (12-methyl-tridecanoyl, iso-C14) + fa1coa,Iso-C14:0 CoA Isotetradecanoyl-CoA -> CoA + H+ + 1,2-diisotetradecanoyl-sn-glycerol 3-phosphate (12-methyl-tridecanoyl, iso-C14)  (cytosol)
   Genes: N655_RS18615 or N655_RS0108605 or N655_RS0106655

83. isotetradecanoyl-phosphatidate cytidylyltransferase, EC 2.7.7.41
   CTP + H+ + 1,2-diisotetradecanoyl-sn-glycerol 3-phosphate (12-methyl-tridecanoyl, iso-C14) -> CDP-1,2-diisotetradecanoylglycerol (12-methyl-tridecanoyl, iso-C14) + Diphosphate  (cytosol)
   Genes: N655_RS0103625

84. isotetradecanoyl-CDPdiacylglycerolsn-glycerol-3-phosphate 3-phosphatidyltransferase, EC 2.7.8.5
   CDP-1,2-diisotetradecanoylglycerol (12-methyl-tridecanoyl, iso-C14) + Glycerol 3-phosphate -> CMP + H+ + Phosphatidylglycerophosphate (12-methyltridecanoyl, iso-C14)  (cytosol)
   Genes: N655_RS0104370 or N655_RS0110555 or N655_RS0104680

85. isotetradecanoyl-Phosphatidylglycerophosphate phosphohydrolase, EC 3.1.3.27
   H2O + Phosphatidylglycerophosphate (12-methyltridecanoyl, iso-C14) -> Phosphatidylglycerol (12-methyltridecanoyl, iso-C14) + phosphate  (cytosol)
   Genes: N655_RS0114925

86. isotetradecanoyl-CDPdiacylglycerol-serine O-phosphatidyltransferase, EC 2.7.8.8
   CDP-1,2-diisotetradecanoylglycerol (12-methyl-tridecanoyl, iso-C14) + L-serine -> CMP + H+ + Phosphatidylserine (12-methyl-tridecanoyl, iso-C14)  (cytosol)
   Genes: N655_RS0113915

87. isotetradecanoyl-phosphatidylserine decarboxylase, EC 4.1.1.65
   H+ + Phosphatidylserine (12-methyl-tridecanoyl, iso-C14) -> CO2 + Phosphatidylethanolamine (12-methyl-tridecanoyl, iso-C14)  (cytosol)
   Genes: N655_RS0113920

88. isopentadecanoyl-glycerol-3-phosphate O-acyltransferase, EC 2.3.1.15
   Glycerol 3-phosphate + H+ + fa3coa,Iso-C15:0 CoA Isopentadecanoyl-CoA -> 1-isopentadecanoyl-sn-glycerol 3-phosphate (13-methyl-tetradecanoyl, iso-C15) + CoA  (cytosol)
   Genes: N655_RS0114910 and N655_RS16990

89. isopentadecanoyl-1-acylglycerol-3-phosphate O-acyltransferase, EC 2.3.1.51
   1-isopentadecanoyl-sn-glycerol 3-phosphate (13-methyl-tetradecanoyl, iso-C15) + fa3coa,Iso-C15:0 CoA Isopentadecanoyl-CoA -> CoA + H+ + 1,2-diisopentadecanoyl-sn-glycerol 3-phosphate (13-methyl-tetradecanoyl, iso-C15)  (cytosol)
   Genes: N655_RS0106655 or N655_RS0108605 or N655_RS18615

90. isopentadecanoyl-phosphatidate cytidylyltransferase, EC 2.7.7.41
   CTP + H+ + 1,2-diisopentadecanoyl-sn-glycerol 3-phosphate (13-methyl-tetradecanoyl, iso-C15) -> CDP-1,2-diisopentadecanoylglycerol (13-methyl-tetradecanoyl, iso-C15) + Diphosphate  (cytosol)
   Genes: N655_RS0103625

91. isopentadecanoyl-CDPdiacylglycerolsn-glycerol-3-phosphate 3-phosphatidyltransferase, EC 2.7.8.5
   CDP-1,2-diisopentadecanoylglycerol (13-methyl-tetradecanoyl, iso-C15) + Glycerol 3-phosphate -> CMP + H+ + Phosphatidylglycerophosphate (13-methyltetradecanoyl, iso-C15)  (cytosol)
   Genes: N655_RS0104680 or N655_RS0110555 or N655_RS0104370

92. isopentadecanoyl-Phosphatidylglycerophosphate phosphohydrolase, EC 3.1.3.27
   H2O + Phosphatidylglycerophosphate (13-methyltetradecanoyl, iso-C15) -> Phosphatidylglycerol (13-methyltetradecanoyl, iso-C15) + phosphate  (cytosol)
   Genes: N655_RS0114925

93. isopentadecanoyl-CDPdiacylglycerol-serine O-phosphatidyltransferase, EC 2.7.8.8
   CDP-1,2-diisopentadecanoylglycerol (13-methyl-tetradecanoyl, iso-C15) + L-serine -> CMP + H+ + Phosphatidylserine (13-methyl-tetradecanoyl, iso-C15)  (cytosol)
   Genes: N655_RS0113915

94. isopentadecanoyl-phosphatidylserine decarboxylase, EC 4.1.1.65
   H+ + Phosphatidylserine (13-methyl-tetradecanoyl, iso-C15) -> CO2 + Phosphatidylethanolamine (13-methyl-tetradecanoyl, iso-C15)  (cytosol)
   Genes: N655_RS0113920

95. isohexadecanoyl-glycerol-3-phosphate O-acyltransferase, EC 2.3.1.15
   Glycerol 3-phosphate + H+ + fa6coa,Iso-C16:0 CoA Isohexadecanoyl-CoA -> 1-isohexadecanoyl-sn-glycerol 3-phosphate (14-methyl-pentadecanoyl, iso-C16) + CoA  (cytosol)
   Genes: N655_RS16990 and N655_RS0114910

96. isohexadecanoyl-1-acylglycerol-3-phosphate O-acyltransferase, EC 2.3.1.51
   1-isohexadecanoyl-sn-glycerol 3-phosphate (14-methyl-pentadecanoyl, iso-C16) + fa6coa,Iso-C16:0 CoA Isohexadecanoyl-CoA -> CoA + H+ + 1,2-diisohexadecanoyl-sn-glycerol 3-phosphate (14-methyl-pentadecanoyl, iso-C16)  (cytosol)
   Genes: N655_RS0108605 or N655_RS18615 or N655_RS0106655

97. isohexadecanoyl-phosphatidate cytidylyltransferase, EC 2.7.7.41
   CTP + H+ + 1,2-diisohexadecanoyl-sn-glycerol 3-phosphate (14-methyl-pentadecanoyl, iso-C16) -> CDP-1,2-diisohexadecanoylglycerol (14-methyl-pentadecanoyl, iso-C16) + Diphosphate  (cytosol)
   Genes: N655_RS0103625

98. isohexadecanoyl-CDPdiacylglycerolsn-glycerol-3-phosphate 3-phosphatidyltransferase, EC 2.7.8.5
   CDP-1,2-diisohexadecanoylglycerol (14-methyl-pentadecanoyl, iso-C16) + Glycerol 3-phosphate -> CMP + H+ + Phosphatidylglycerophosphate (14-methylpentadecanoyl, iso-C16)  (cytosol)
   Genes: N655_RS0104370 or N655_RS0110555 or N655_RS0104680

99. isohexadecanoyl-Phosphatidylglycerophosphate phosphohydrolase, EC 3.1.3.27
   H2O + Phosphatidylglycerophosphate (14-methylpentadecanoyl, iso-C16) -> Phosphatidylglycerol (14-methylpentadecanoyl, iso-C16) + phosphate  (cytosol)
   Genes: N655_RS0114925

100. isohexadecanoyl-CDPdiacylglycerol-serine O-phosphatidyltransferase, EC 2.7.8.8
   CDP-1,2-diisohexadecanoylglycerol (14-methyl-pentadecanoyl, iso-C16) + L-serine -> CMP + H+ + Phosphatidylserine (14-methyl-pentadecanoyl, iso-C16)  (cytosol)
   Genes: N655_RS0113915

101. isohexadecanoyl-phosphatidylserine decarboxylase, EC 4.1.1.65
   H+ + Phosphatidylserine (14-methyl-pentadecanoyl, iso-C16) -> CO2 + Phosphatidylethanolamine (14-methyl-pentadecanoyl, iso-C16)  (cytosol)
   Genes: N655_RS0113920

102. isoheptadecanoyl-glycerol-3-phosphate O-acyltransferase, EC 2.3.1.15
   Glycerol 3-phosphate + fa11coa, Iso-C17:0 CoA Isoheptadecanoyl-CoA -> 1-isoheptadecanoyl-sn-glycerol 3-phosphate (15-methyl-hexadecanoyl, iso-C17) + CoA  (cytosol)
   Genes: N655_RS0114910 and N655_RS16990

103. isoheptadecanoyl-1-acylglycerol-3-phosphate O-acyltransferase, EC 2.3.1.51
   1-isoheptadecanoyl-sn-glycerol 3-phosphate (15-methyl-hexadecanoyl, iso-C17) + fa11coa, Iso-C17:0 CoA Isoheptadecanoyl-CoA -> CoA + 1,2-diisoheptadecanoyl-sn-glycerol 3-phosphate (15-methyl-hexadecanoyl, iso-C17)  (cytosol)
   Genes: N655_RS0108605 or N655_RS18615 or N655_RS0106655

104. isoheptadecanoyl-phosphatidate cytidylyltransferase, EC 2.7.7.41
   CTP + H+ + 1,2-diisoheptadecanoyl-sn-glycerol 3-phosphate (15-methyl-hexadecanoyl, iso-C17) -> CDP-1,2-diisoheptadecanoylglycerol (15-methyl-hexadecanoyl, iso-C17) + Diphosphate  (cytosol)
   Genes: N655_RS0103625

105. isoheptadecanoyl-CDPdiacylglycerolsn-glycerol-3-phosphate 3-phosphatidyltransferase, EC 2.7.8.5
   CDP-1,2-diisoheptadecanoylglycerol (15-methyl-hexadecanoyl, iso-C17) + Glycerol 3-phosphate -> CMP + H+ + Phosphatidylglycerophosphate (15-methyl-hexadecanoyl, iso-C17)  (cytosol)
   Genes: N655_RS0104370 or N655_RS0110555 or N655_RS0104680

106. isoheptadecanoyl-Phosphatidylglycerophosphate phosphohydrolase, EC 3.1.3.27
   H2O + Phosphatidylglycerophosphate (15-methyl-hexadecanoyl, iso-C17) -> Phosphatidylglycerol (15-methyl-hexadecanoyl, iso-C17) + phosphate  (cytosol)
   Genes: N655_RS0114925

107. isoheptadecanoyl-CDPdiacylglycerol-serine O-phosphatidyltransferase, EC 2.7.8.8
   CDP-1,2-diisoheptadecanoylglycerol (15-methyl-hexadecanoyl, iso-C17) + L-serine -> CMP + H+ + Phosphatidylserine (15-methyl-hexadecanoyl, iso-C17)  (cytosol)
   Genes: N655_RS0113915

108. isoheptadecanoyl-phosphatidylserine decarboxylase, EC 4.1.1.65
   H+ + Phosphatidylserine (15-methyl-hexadecanoyl, iso-C17) -> CO2 + Phosphatidylethanolamine (15-methyl-hexadecanoyl, iso-C17)  (cytosol)
   Genes: N655_RS0113920

109. Glycerol-3-Phosphate Dehydrogenase (NAD), EC 1.1.1.94
   Glycerol 3-phosphate + NAD+ <-> Dihydroxyacetone phosphate + H+ + NADH  (cytosol)
   Genes: N655_RS0114905

110. Alkaline Phosphatase, EC 3.1.3.1
   Dihydroxyacetone phosphate + H2O -> glycerone + phosphate  (cytosol)
   Genes: N655_RS16880

111. glycerol-3-phosphate dehydrogenase (NADP), EC 1.1.1.94
   Glycerol 3-phosphate + NADP+ -> Dihydroxyacetone phosphate + H+ + NADPH  (cytosol)
   Genes: N655_RS0114905

112. glycerol-3-phosphate dehydrogenase (ubiquinone-8), EC 1.1.99.5
   Glycerol 3-phosphate + Ubiquinone-8 -> Dihydroxyacetone phosphate + Ubiquinol-8  (cytosol)
   Genes: N655_RS0103850

113. glycerol-3-phosphate dehydrogenase (menaquinone-8), EC 1.1.99.5
   Glycerol 3-phosphate + Menaquinone 8 -> Dihydroxyacetone phosphate + Menaquinol 8  (cytosol)
   Genes: N655_RS0103850

114. glycerol-3-phosphate dehydrogenase (demethylmenaquinone-8), EC 1.1.99.5
   2-Demethylmenaquinone 8 + Glycerol 3-phosphate -> 2-Demethylmenaquinol 8 + Dihydroxyacetone phosphate  (cytosol)
   Genes: N655_RS0103850

115. glycerol 3 phosphate dehydrogenase FAD irreversible
   FAD + Glycerol 3-phosphate -> Dihydroxyacetone phosphate + FADH2  (cytosol)
   Genes: N655_RS0103850

116. Phosphatidylserine syntase (n-C18:0), EC 2.7.8.8
   CDP-1,2-dioctadecanoylglycerol + L-serine -> CMP + H+ + phosphatidylserine (dioctadecanoyl, n-C18:0)  (cytosol)
   Genes: N655_RS0113915

117. Phosphatidylserine decarboxylase (n-C18:0), EC 4.1.1.65
   H+ + phosphatidylserine (dioctadecanoyl, n-C18:0) -> CO2 + phosphatidylethanolamine (dioctadecanoyl, n-C18:0)  (cytosol)
   Genes: N655_RS0113920

118. Glycerophosphodiester Phosphodiesterase (Glycerophosphocholine), EC 3.1.4.2, 3.1.4.46
   sn-Glycero-3-phosphocholine + H2O -> Choline + Glycerol 3-phosphate + H+  (cytosol)
   Genes: N655_RS0114995

119. Glycerophosphodiester phosphodiesterase (Glycerophosphoethanolamine), EC 3.1.4.46
   sn-Glycero-3-phosphoethanolamine + H2O -> Ethanolamine + Glycerol 3-phosphate + H+  (cytosol)
   Genes: N655_RS0114995

120. Glycerophosphodiester phosphodiesterase (Glycerophosphoglycerol), EC 3.1.4.46
   Glycerophosphoglycerol + H2O -> Glycerol 3-phosphate + Glycerol + H+  (cytosol)
   Genes: N655_RS0114995

Genes: N655_RS0109475, N655_RS0115855, N655_RS0106655, N655_RS18615, N655_RS0108605, N655_RS16880, N655_RS0103625, N655_RS16990, N655_RS0114910, N655_RS0114905, N655_RS0103850, N655_RS0103845, N655_RS0114995, N655_RS0114925, N655_RS0104370, N655_RS0110555, N655_RS0104680, N655_RS0113920, N655_RS0113915